Peptidoglycan biosynthesis in Waltera intestinalis

Class: Cell wall biogenesis. Proteins placed by automatic annotation (unreviewed entries).

Member: D-alanine--D-alanine ligase (EC 6.3.2.4). Genes: ddl (FYJ59_11660, A0A6L5YKR4)
  2 D-alanine + ATP = D-alanyl-D-alanine + ADP + phosphate + H(+) [RHEA:11224]
Member: UDP-N-acetylmuramate dehydrogenase (EC 1.3.1.98). Genes: murB (FYJ59_03565, A0A6L5YGK0)
  UDP-N-acetyl-alpha-D-muramate + NADP(+) = UDP-N-acetyl-3-O-(1-carboxyvinyl)-alpha-D-glucosamine + NADPH + H(+) [RHEA:12248]
Member: glutamate racemase (EC 5.1.1.3). Genes: murI (FYJ59_04470, A0A6L5YHB1)
  L-glutamate = D-glutamate [RHEA:12813]
Member: UDP-N-acetylmuramoyl-L-alanine--D-glutamate ligase (EC 6.3.2.9). Genes: murD (FYJ59_01095, A0A6L5YFW3)
  UDP-N-acetyl-alpha-D-muramoyl-L-alanine + D-glutamate + ATP = UDP-N-acetyl-alpha-D-muramoyl-L-alanyl-D-glutamate + ADP + phosphate + H(+) [RHEA:16429]
Member: UDP-N-acetylglucosamine 1-carboxyvinyltransferase (EC 2.5.1.7). Genes: murA (FYJ59_01105, A0A6L5YFL7), murA (FYJ59_04635, A0A6L5YGT9)
  phosphoenolpyruvate + UDP-N-acetyl-alpha-D-glucosamine = UDP-N-acetyl-3-O-(1-carboxyvinyl)-alpha-D-glucosamine + phosphate [RHEA:18681]
Member: UDP-N-acetylmuramate--L-alanine ligase (EC 6.3.2.8). Genes: murC (FYJ59_08455, A0A6L5YJ22)
  UDP-N-acetyl-alpha-D-muramate + L-alanine + ATP = UDP-N-acetyl-alpha-D-muramoyl-L-alanine + ADP + phosphate + H(+) [RHEA:23372]
Member: UDP-N-acetylmuramoyl-L-alanyl-D-glutamate--2,6-diaminopimelate ligase (EC 6.3.2.13). Genes: murE (FYJ59_01805, A0A6L5YH54)
  UDP-N-acetyl-alpha-D-muramoyl-L-alanyl-D-glutamate + meso-2,6-diaminopimelate + ATP = UDP-N-acetyl-alpha-D-muramoyl-L-alanyl-gamma-D-glutamyl-meso-2,6-diaminopimelate + ADP + phosphate + H(+) [RHEA:23676]
Member: peptidoglycan glycosyltransferase (EC 2.4.99.28). Genes: FYJ59_02740 (A0A6L5YG17)
  [GlcNAc-(1->4)-Mur2Ac(oyl-L-Ala-gamma-D-Glu-L-Lys-D-Ala-D-Ala)](n)-di-trans,octa-cis-undecaprenyl diphosphate + beta-D-GlcNAc-(1->4)-Mur2Ac(oyl-L-Ala-gamma-D-Glu-L-Lys-D-Ala-D-Ala)-di-trans,octa-cis-undecaprenyl diphosphate = [GlcNAc-(1->4)-Mur2Ac(oyl-L-Ala-gamma-D-Glu-L-Lys-D-Ala-D-Ala)](n+1)-di-trans,octa-cis-undecaprenyl diphosphate + di-trans,octa-cis-undecaprenyl diphosphate + H(+) [RHEA:23708]
Member: undecaprenyldiphospho-muramoylpentapeptide beta-N-acetylglucosaminyltransferase (EC 2.4.1.227). Genes: murG (FYJ59_07385, A0A6L5YI60)
  di-trans,octa-cis-undecaprenyl diphospho-N-acetyl-alpha-D-muramoyl-L-alanyl-D-glutamyl-meso-2,6-diaminopimeloyl-D-alanyl-D-alanine + UDP-N-acetyl-alpha-D-glucosamine = di-trans,octa-cis-undecaprenyl diphospho-[N-acetyl-alpha-D-glucosaminyl-(1->4)]-N-acetyl-alpha-D-muramoyl-L-alanyl-D-glutamyl-meso-2,6-diaminopimeloyl-D-alanyl-D-alanine + UDP + H(+) [RHEA:31227]
Other members. Genes: FYJ59_03415 (A0A6L5YG65), FYJ59_02400 (A0A6L5YGN8), FYJ59_02985 (A0A6L5YH03)
